Organism: Mus musculus (translated from human by orthology)
Evidence: text mining, prediction, high-throughput screens or automatic expansion of pathway diagrams; not curated as such by hand

Text-mined or predicted regulation:
- Hif1a (Hypoxia-inducible factor 1-alpha) regulates transcription of [this gene product] [HTRIdb, PAZAR, DoRothEA confidence D; PMID 19828020]
- Transcription factors without a cited paper, each regulates transcription of [this gene product]: Ctcf, Egr1, Hnf4a, Mitf [PAZAR, DoRothEA confidence D]; Elk1, Etv1 [HOCOMOCO, JASPAR, ReMap, DoRothEA confidence C]; Ets1 [JASPAR, PAZAR, DoRothEA confidence C]; Nrf1, Znf592 [ReMap, DoRothEA confidence D]; Yy1 [ENCODE-proximal]

Target: Jmjd6
Identifier: Q9ERI5
Protein name: Bifunctional arginine demethylase and lysyl-hydroxylase JMJD6